Spermidine biosynthesis in Halobacillus karajensis

Class: Amine and polyamine biosynthesis. Proteins placed by automatic annotation (unreviewed entries).

Sub-pathway: spermidine from putrescine
Step 1 of 1: spermidine synthase (EC 2.5.1.16). Genes: speE_1 (BN983_01358, A0A024P3A9), speE_2 (BN983_02942, A0A024P7A6)
  S-adenosyl 3-(methylsulfanyl)propylamine + putrescine = S-methyl-5'-thioadenosine + spermidine + H(+) [RHEA:12721]
